Organism: Noviherbaspirillum autotrophicum. Proteins placed by automatic annotation (unreviewed entries).

Member: phosphogluconate dehydratase (EC 4.2.1.12). Genes: edd (TSA66_09075, A0A0C2BIB3)
  6-phospho-D-gluconate = 2-dehydro-3-deoxy-6-phospho-D-gluconate + H2O [RHEA:17277]

Pathway: Entner-Doudoroff pathway (carbohydrate metabolism) in Noviherbaspirillum autotrophicum.
